Hopanoid biosynthesis in Massilia cellulosiltytica

Class: Secondary metabolite biosynthesis. Proteins placed by automatic annotation (unreviewed entries).

Other members. Genes: shc (GPY61_07370, A0A7X3K7C6)
